A KEGG organism pathway
Organism: Roseobacter ponti (Prokaryotes > Bacteria > Alphaproteobacteria > Roseobacter)
Derived from the reference map by orthology, which does not show that the pathway is active here.

[Reaction sequence 1]
(1) Oxaloacetate => Phosphoenolpyruvate. ATP + Oxaloacetate <=> ADP + Phosphoenolpyruvate + CO2 (R00341, EC 4.1.1.49). Catalysed by phosphoenolpyruvate carboxykinase (ATP): G3256_02685.
(2) Phosphoenolpyruvate <=> 2-Phospho-D-glycerate. 2-Phospho-D-glycerate <=> Phosphoenolpyruvate + H2O (R00658, EC 4.2.1.11). Catalysed by enolase 1/2/3: eno (G3256_07345).
(3) 2-Phospho-D-glycerate <=> 3-Phospho-D-glycerate (R01518, EC 5.4.2.12). Catalysed by 2,3-bisphosphoglycerate-independent phosphoglycerate mutase: G3256_00930.
(4) 3-Phospho-D-glycerate <=> 3-Phospho-D-glyceroyl phosphate. ATP + 3-Phospho-D-glycerate <=> ADP + 3-Phospho-D-glyceroyl phosphate (R01512, EC 2.7.2.3). Catalysed by phosphoglycerate kinase: G3256_10120.
(5) 3-Phospho-D-glyceroyl phosphate <=> D-Glyceraldehyde 3-phosphate. D-Glyceraldehyde 3-phosphate + Orthophosphate + NAD+ <=> 3-Phospho-D-glyceroyl phosphate + NADH + H+ (R01061, EC 1.2.1.12). Catalysed by glyceraldehyde 3-phosphate dehydrogenase (phosphorylating): gap (G3256_10000), gap (G3256_10005), gap (G3256_11395).
(6) D-Glyceraldehyde 3-phosphate <=> Glycerone phosphate (R01015, EC 5.3.1.1). Catalysed by triosephosphate isomerase (TIM): G3256_01440.
(7) Glycerone phosphate + D-Glyceraldehyde 3-phosphate <=> D-Fructose 1,6-bisphosphate. D-Fructose 1,6-bisphosphate <=> Glycerone phosphate + D-Glyceraldehyde 3-phosphate (R01068, EC 4.1.2.13). Catalysed by fructose-bisphosphate aldolase, class I: G3256_07765.
(8) D-Fructose 1,6-bisphosphate => D-Fructose 6-phosphate. D-Fructose 1,6-bisphosphate + H2O <=> D-Fructose 6-phosphate + Orthophosphate (R00762, EC 3.1.3.11). Catalysed by fructose-1,6-bisphosphatase II / sedoheptulose-1,7-bisphosphatase: glpX (G3256_10500).

[Reaction sequence 2]
(1) Pyruvate + Thiamin diphosphate => 2-(alpha-Hydroxyethyl)thiamine diphosphate. Pyruvate + Thiamin diphosphate <=> 2-(alpha-Hydroxyethyl)thiamine diphosphate + CO2 (R00014, EC 1.2.4.1). Catalysed by pyruvate dehydrogenase E1 component subunit alpha: pdhA (G3256_10130); pyruvate dehydrogenase E1 component subunit beta: G3256_10135.
(2) 2-(alpha-Hydroxyethyl)thiamine diphosphate + Enzyme N6-(lipoyl)lysine <=> [Dihydrolipoyllysine-residue acetyltransferase] S-acetyldihydrolipoyllysine + Thiamin diphosphate (R03270, EC 1.2.4.1). Catalysed by pyruvate dehydrogenase E1 component subunit alpha: pdhA; pyruvate dehydrogenase E1 component subunit beta: G3256_10135.
(3) [Dihydrolipoyllysine-residue acetyltransferase] S-acetyldihydrolipoyllysine <=> Acetyl-CoA + Enzyme N6-(dihydrolipoyl)lysine. Acetyl-CoA + Enzyme N6-(dihydrolipoyl)lysine <=> CoA + [Dihydrolipoyllysine-residue acetyltransferase] S-acetyldihydrolipoyllysine (R02569, EC 2.3.1.12). Catalysed by pyruvate dehydrogenase E2 component (dihydrolipoyllysine-residue acetyltransferase): G3256_10140.
Alternative to steps 1-3: Pyruvate => Acetyl-CoA. Pyruvate + CoA + NAD+ <=> Acetyl-CoA + CO2 + NADH + H+ (R00209, EC 1.2.1.104). Catalysed by pyruvate dehydrogenase E1 component subunit alpha: pdhA; pyruvate dehydrogenase E1 component subunit beta: G3256_10135; dihydrolipoyl dehydrogenase: lpdA (G3256_10060), lpdA (G3256_15450); pyruvate dehydrogenase E2 component (dihydrolipoyllysine-residue acetyltransferase): G3256_10140.
(4) Enzyme N6-(dihydrolipoyl)lysine <=> Enzyme N6-(lipoyl)lysine. Enzyme N6-(dihydrolipoyl)lysine + NAD+ <=> Enzyme N6-(lipoyl)lysine + NADH + H+ (R07618, EC 1.8.1.4). Catalysed by dihydrolipoyl dehydrogenase: lpdA.

[Reaction sequence 3 (genes listed for only part of it)]
(1) alpha-D-Glucose => alpha-D-Glucose 6-phosphate. ATP + alpha-D-Glucose <=> ADP + alpha-D-Glucose 6-phosphate (R01786, EC 2.7.1.2). Catalysed by glucokinase: G3256_11300.
(2) alpha-D-Glucose 6-phosphate <=> D-Fructose 6-phosphate (R13199, EC 5.3.1.9). Catalysed by glucose-6-phosphate isomerase: pgi (G3256_08970).
(3) D-Fructose 6-phosphate => D-Fructose 1,6-bisphosphate. Reaction R00756 or R05805. No gene is listed for this step.
(4) D-Fructose 1,6-bisphosphate <=> Glycerone phosphate + D-Glyceraldehyde 3-phosphate. Reaction R01068 (G3256_07765), as in step 7 of reaction sequence 1.
(5) Glycerone phosphate <=> D-Glyceraldehyde 3-phosphate. Reaction R01015 (G3256_01440), as in step 6 of reaction sequence 1.
(6) D-Glyceraldehyde 3-phosphate <=> 3-Phospho-D-glyceroyl phosphate. Reaction R01061 (gap), as in step 5 of reaction sequence 1.
(7) 3-Phospho-D-glyceroyl phosphate <=> 3-Phospho-D-glycerate. Reaction R01512 (G3256_10120), as in step 4 of reaction sequence 1.
(8) 3-Phospho-D-glycerate <=> 2-Phospho-D-glycerate. Reaction R01518 (G3256_00930), as in step 3 of reaction sequence 1.
(9) 2-Phospho-D-glycerate <=> Phosphoenolpyruvate. Reaction R00658 (eno), as in step 2 of reaction sequence 1.
(10) Phosphoenolpyruvate => Pyruvate. ATP + Pyruvate <=> ADP + Phosphoenolpyruvate (R00200, EC 2.7.1.40). Catalysed by pyruvate kinase: pyk (G3256_17010).

[Further reactions]
alpha-D-Glucose <=> beta-D-Glucose (R01602, EC 5.1.3.3). Catalysed by aldose 1-epimerase: G3256_07505.
beta-D-Glucose => beta-D-Glucose 6-phosphate. ATP + beta-D-Glucose <=> ADP + beta-D-Glucose 6-phosphate (R01600, EC 2.7.1.2). Catalysed by glucokinase: G3256_11300.
alpha-D-Glucose 6-phosphate <=> beta-D-Glucose 6-phosphate (R02739, EC 5.3.1.9). Catalysed by glucose-6-phosphate isomerase: pgi.
alpha-D-Glucose 6-phosphate <=> beta-D-Fructose 6-phosphate (R02740, EC 5.3.1.9). Catalysed by glucose-6-phosphate isomerase: pgi.
Pyruvate <=> Phosphoenolpyruvate. ATP + Pyruvate + Orthophosphate <=> AMP + Phosphoenolpyruvate + Diphosphate (R00206, EC 2.7.9.1). Catalysed by pyruvate, orthophosphate dikinase: G3256_13025.
Acetate => Acetyl-CoA. ATP + Acetate + CoA <=> AMP + Diphosphate + Acetyl-CoA (R00235, EC 6.2.1.1). Catalysed by acetyl-CoA synthetase: acs (G3256_10715), acs (G3256_15790).
Acetaldehyde <=> Acetate. Acetaldehyde + NAD+ + H2O <=> Acetate + NADH + H+ (R00710, EC 1.2.1.3). Catalysed by aldehyde dehydrogenase (NAD+): G3256_01400, G3256_01540, G3256_17105.
Ethanol <=> Acetaldehyde. Ethanol + NAD+ <=> Acetaldehyde + NADH + H+ (R00754, EC 1.1.1.1). Catalysed by S-(hydroxymethyl)glutathione dehydrogenase / alcohol dehydrogenase: G3256_03880, G3256_13725.
D-Glucose 1-phosphate <=> alpha-D-Glucose 6-phosphate (R00959, EC 5.4.2.2). Catalysed by phosphoglucomutase: G3256_11345.

Name of this pathway: Glycolysis / Gluconeogenesis - Roseobacter ponti
KEGG pathway rpon00010
Class: Metabolism > Carbohydrate metabolism

[Modules complete in this genome]
Glycolysis, core module involving three-carbon compounds (M00002)
Gluconeogenesis, oxaloacetate => fructose-6P (M00003)
Pyruvate oxidation, pyruvate => acetyl-CoA (M00307)
